L-alanine degradation via transaminase pathway in Gossypium anomalum

Class: Amino-acid degradation. Proteins placed by automatic annotation (unreviewed entries).

Sub-pathway: pyruvate from L-alanine
Step 1 of 1: alanine--glyoxylate transaminase (EC 2.6.1.44); glycine transaminase (EC 2.6.1.4). Genes: CXB51_004971 (A0A8J5ZBH5)
  glyoxylate + L-alanine = glycine + pyruvate [RHEA:24248]
  glycine + 2-oxoglutarate = glyoxylate + L-glutamate [RHEA:14089]

Not placed at a step:
Other members. Genes: CXB51_011984 (A0A8J5ZQ92), CXB51_027289 (A0A8J6CPB6)
